Arginine biosynthesis - Arcobacter sp. L
KEGG pathway arc00220
Organism: Arcobacter sp. L (Prokaryotes > Bacteria > Campylobacterota > Arcobacter)
Genes are placed on KEGG's reference pathway by orthology. The organism may not use every step.
Class: Metabolism > Amino acid metabolism

## Ornithine biosynthesis, glutamate => ornithine (module M00028, complete in this genome)
(1) L-Glutamate => N-Acetyl-L-glutamate. Acetyl-CoA + L-Glutamate <=> CoA + N-Acetyl-L-glutamate (R00259, EC 2.3.1.1). Catalysed by amino-acid N-acetyltransferase: ABLL_1235; glutamate N-acetyltransferase / amino-acid N-acetyltransferase: ABLL_2284.
(2) N-Acetyl-L-glutamate => N-Acetyl-L-glutamate 5-phosphate. ATP + N-Acetyl-L-glutamate <=> ADP + N-Acetyl-L-glutamate 5-phosphate (R02649, EC 2.7.2.8). Catalysed by acetylglutamate kinase: ABLL_2524.
(3) N-Acetyl-L-glutamate 5-phosphate => N-Acetyl-L-glutamate 5-semialdehyde. N-Acetyl-L-glutamate 5-semialdehyde + Orthophosphate + NADP+ <=> N-Acetyl-L-glutamate 5-phosphate + NADPH + H+ (R03443, EC 1.2.1.38). Catalysed by N-acetyl-gamma-glutamyl-phosphate reductase: ABLL_1237.
(4) N-Acetyl-L-glutamate 5-semialdehyde => N-Acetylornithine. N-Acetylornithine + 2-Oxoglutarate <=> N-Acetyl-L-glutamate 5-semialdehyde + L-Glutamate (R02283, EC 2.6.1.11). Catalysed by acetylornithine/N-succinyldiaminopimelate aminotransferase: ABLL_0395, ABLL_1959.
(5) N-Acetylornithine <=> L-Ornithine. N-Acetylornithine + L-Glutamate <=> L-Ornithine + N-Acetyl-L-glutamate (R02282, EC 2.3.1.35). Catalysed by glutamate N-acetyltransferase / amino-acid N-acetyltransferase: ABLL_2284.

## Arginine biosynthesis, ornithine => arginine (module M00844, complete in this genome)
(1) Carbamoyl phosphate + L-Ornithine => L-Citrulline. Carbamoyl phosphate + L-Ornithine <=> Orthophosphate + L-Citrulline (R01398, EC 2.1.3.3). Catalysed by ornithine carbamoyltransferase: ABLL_1573.
(2) L-Citrulline + L-Aspartate => N-(L-Arginino)succinate. ATP + L-Citrulline + L-Aspartate <=> AMP + Diphosphate + N-(L-Arginino)succinate (R01954, EC 6.3.4.5). Catalysed by argininosuccinate synthase: ABLL_1607.
(3) N-(L-Arginino)succinate => L-Arginine + Fumarate. N-(L-Arginino)succinate <=> Fumarate + L-Arginine (R01086, EC 4.3.2.1). Catalysed by argininosuccinate lyase: ABLL_0763.

## Ornithine-ammonia cycle (module M00978, partly present)
(1) Ammonia => L-Glutamine. ATP + L-Glutamate + Ammonia <=> ADP + Orthophosphate + L-Glutamine (R00253, EC 6.3.1.2). Catalysed by glutamine synthetase: ABLL_2483.
(2) L-Glutamine => Carbamoyl phosphate. 2 ATP + L-Glutamine + HCO3- + H2O <=> 2 ADP + Orthophosphate + L-Glutamate + Carbamoyl phosphate (R00575, EC 6.3.5.5). Catalysed by carbamoyl-phosphate synthase large subunit: ABLL_1272; carbamoyl-phosphate synthase small subunit: ABLL_0202.
(3) Carbamoyl phosphate => L-Citrulline. Reaction R01398 (ABLL_1573), as in step 1 of module M00844.
(4) L-Citrulline => N-(L-Arginino)succinate. Reaction R01954 (ABLL_1607), as in step 2 of module M00844.
(5) N-(L-Arginino)succinate => L-Arginine. Reaction R01086 (ABLL_0763), as in step 3 of module M00844.
(6) L-Arginine => CO2 + Ammonia. Reaction R13308. No gene is listed for this step.

## Further reactions
  L-Glutamate <=> Ammonia. L-Glutamate + NAD+ + H2O <=> 2-Oxoglutarate + Ammonia + NADH + H+ (R00243, EC 1.4.1.2). Catalysed by glutamate dehydrogenase: ABLL_2041.
  L-Glutamate <=> Ammonia. L-Glutamate + NADP+ + H2O <=> 2-Oxoglutarate + Ammonia + NADPH + H+ (R00248, EC 1.4.1.4). Catalysed by glutamate dehydrogenase (NADP+): ABLL_0413.
  L-Glutamine => Ammonia. L-Glutamine + H2O <=> L-Glutamate + Ammonia (R00256, EC 3.5.1.2, 6.3.5.5). Catalysed by glutaminase: ABLL_2841; carbamoyl-phosphate synthase large subunit: ABLL_1272; carbamoyl-phosphate synthase small subunit: ABLL_0202; phosphoribosylformylglycinamidine synthase subunit PurQ / glutaminase: ABLL_2617.
  Urea <=> Urea-1-carboxylate. ATP + Urea + HCO3- <=> ADP + Orthophosphate + Urea-1-carboxylate (R00774, EC 6.3.4.6). Catalysed by urea/guanidine carboxylase: ABLL_1820.
  Urea-1-carboxylate => CO2. Urea-1-carboxylate + H2O <=> 2 CO2 + 2 Ammonia (R00005, EC 3.5.1.54). Catalysed by allophanate hydrolase: ABLL_1819.
  Urea => Ammonia + HCO3-. Urea + 2 H2O <=> HCO3- + 2 Ammonia (R13420, EC 3.5.1.5). Catalysed by urease subunit alpha: ABLL_1049; urease subunit gamma/beta: ABLL_1048.
  2-Oxoglutarate => L-Glutamate. L-Aspartate + 2-Oxoglutarate <=> Oxaloacetate + L-Glutamate (R00355, EC 2.6.1.1). Catalysed by aspartate aminotransferase: ABLL_1145.

## Modules complete in this genome
  Ornithine biosynthesis, glutamate => ornithine (M00028)
  Arginine biosynthesis, ornithine => arginine (M00844)
